Protoporphyrin-IX biosynthesis in Haloplanus salinus

Class: Porphyrin-containing compound metabolism. Proteins placed by automatic annotation (unreviewed entries).

Sub-pathway: 5-aminolevulinate from L-glutamyl-tRNA(Glu)
Step 1 of 2: glutamyl-tRNA reductase (EC 1.2.1.70). Genes: hemA (DU504_10215, A0A368NAT6)
  (S)-4-amino-5-oxopentanoate + tRNA(Glu) + NADP(+) = L-glutamyl-tRNA(Glu) + NADPH + H(+) [RHEA:12344]
Step 2 of 2: glutamate-1-semialdehyde 2,1-aminomutase (EC 5.4.3.8). Genes: hemL (DU504_07025, A0A368NBV4)
  (S)-4-amino-5-oxopentanoate = 5-aminolevulinate [RHEA:14265]

Sub-pathway: coproporphyrinogen-III from 5-aminolevulinate
Step 1 of 4: porphobilinogen synthase (EC 4.2.1.24). Genes: DU504_07015 (A0A368NAL8)
  2 5-aminolevulinate = porphobilinogen + 2 H2O + H(+) [RHEA:24064]
Step 4 of 4: uroporphyrinogen decarboxylase (EC 4.1.1.37). Genes: hemE (DU504_06330, A0A368NBL4)
  uroporphyrinogen III + 4 H(+) = coproporphyrinogen III + 4 CO2 [RHEA:19865]
